Cytoskeleton organisation > actin and tubulin folding > post-CCT Tubulin folding pathway > TFC tubulin folding cofactors > cofactor (TFC-D)
Brassica oleracea, MapMan bin assignment (PLAZA 5.0)

Identifier: 20.3.3.1.4
Parent bin: Cytoskeleton organisation > actin and tubulin folding > post-CCT Tubulin folding pathway > TFC tubulin folding cofactors

Genes assigned to this bin (1):
- BolC4t24748H
